# Pyrimidine metabolism - Stieleria neptunia
KEGG pathway snep00240
Organism: Stieleria neptunia (Prokaryotes > Bacteria > Planctomycetota > Stieleria)
Derived from the reference map by orthology, which does not show that the pathway is active here.
Class: Metabolism > Nucleotide metabolism

Pyrimidine ribonucleotide biosynthesis, UMP => UDP/UTP,CDP/CTP (module M00052, complete in this genome)
1. UMP <=> UDP. ATP + UMP <=> ADP + UDP (R00158, EC 2.7.4.22). Catalysed by uridylate kinase: pyrH (Enr13x_52440).
2. UDP <=> UTP. ATP + UDP <=> ADP + UTP (R00156, EC 2.7.4.6). Catalysed by nucleoside-diphosphate kinase: ndk (Enr13x_34840).
3. UTP => CTP. ATP + UTP + Ammonia <=> ADP + Orthophosphate + CTP (R00571, EC 6.3.4.2). Catalysed by CTP synthase: pyrG (Enr13x_65950). Alternatively: ATP + UTP + L-Glutamine + H2O <=> ADP + Orthophosphate + CTP + L-Glutamate (R00573, EC 6.3.4.2). Catalysed by CTP synthase: pyrG.
4. CTP <=> CDP. ATP + CDP <=> ADP + CTP (R00570, EC 2.7.4.6). Catalysed by nucleoside-diphosphate kinase: ndk.

De novo pyrimidine biosynthesis, glutamine (+ PRPP) => UMP (module M00051, partly present)
1. L-Glutamine => Carbamoyl phosphate. 2 ATP + L-Glutamine + HCO3- + H2O <=> 2 ADP + Orthophosphate + L-Glutamate + Carbamoyl phosphate (R00575, EC 6.3.5.5). Catalysed by carbamoyl-phosphate synthase large subunit: carB (Enr13x_44650); carbamoyl-phosphate synthase small subunit: carA (Enr13x_44510).
2. Carbamoyl phosphate => N-Carbamoyl-L-aspartate. Carbamoyl phosphate + L-Aspartate <=> Orthophosphate + N-Carbamoyl-L-aspartate (R01397, EC 2.1.3.2). Catalysed by aspartate carbamoyltransferase catalytic subunit: pyrB_1 (Enr13x_26290), pyrB_2 (Enr13x_50860).
3. N-Carbamoyl-L-aspartate <=> (S)-Dihydroorotate. (S)-Dihydroorotate + H2O <=> N-Carbamoyl-L-aspartate (R01993, EC 3.5.2.3). Catalysed by dihydroorotase: pyrC_1 (Enr13x_17770), Enr13x_26750, pyrC_2 (Enr13x_50850).
4. (S)-Dihydroorotate <=> Orotate. (S)-Dihydroorotate + Fumarate <=> Orotate + Succinate (R01867, EC 1.3.98.1). Catalysed by dihydroorotate dehydrogenase (fumarate): preA_1 (Enr13x_23170), pyrDB (Enr13x_58530). Alternatively: (S)-Dihydroorotate + Quinone <=> Orotate + Hydroquinone (R01868, EC 1.3.5.2). Catalysed by dihydroorotate dehydrogenase: pyrD_2 (Enr13x_62230). Alternatively: (S)-Dihydroorotate + NAD+ <=> Orotate + H+ + NADH (R01869, EC 1.3.1.14). Catalysed by dihydroorotate dehydrogenase electron transfer subunit: pyrK_2 (Enr13x_63710); dihydroorotate dehydrogenase (NAD+) catalytic subunit: pyrD_1 (Enr13x_46440).
5. Orotate + 5-Phospho-alpha-D-ribose 1-diphosphate <=> Orotidine 5'-phosphate. Orotidine 5'-phosphate + Diphosphate <=> Orotate + 5-Phospho-alpha-D-ribose 1-diphosphate (R01870, EC 2.4.2.10). Catalysed by orotate phosphoribosyltransferase: pyrE_2 (Enr13x_62540).
6. Orotidine 5'-phosphate => UMP. Orotidine 5'-phosphate <=> UMP + CO2 (R00965, EC 4.1.1.23). Catalysed by orotidine-5'-phosphate decarboxylase: Enr13x_27000.

Pyrimidine degradation, uracil => beta-alanine, thymine => 3-aminoisobutanoate (module M00046, partly present)
1. Uracil <=> 5,6-Dihydrouracil. 5,6-Dihydrouracil + NAD+ <=> Uracil + NADH + H+ (R00977, EC 1.3.1.1). Catalysed by dihydropyrimidine dehydrogenase (NAD+) subunit PreA: preA_2 (Enr13x_70180).
2. 5,6-Dihydrouracil <=> 3-Ureidopropionate. 5,6-Dihydrouracil + H2O <=> 3-Ureidopropionate (R02269, EC 3.5.2.2). Catalysed by dihydropyrimidinase: Enr13x_76200.
3. 3-Ureidopropionate => beta-Alanine. 3-Ureidopropionate + H2O <=> beta-Alanine + CO2 + Ammonia (R00905, EC 3.5.1.6). Catalysed by beta-ureidopropionase: Enr13x_70150; beta-ureidopropionase / N-carbamoyl-L-amino-acid hydrolase: amaB (Enr13x_26270).
4. New starting compound: Thymine <=> (R)-5,6-Dihydrothymine. (R)-5,6-Dihydrothymine + NAD+ <=> Thymine + NADH + H+ (R11026, EC 1.3.1.1). Catalysed by dihydropyrimidine dehydrogenase (NAD+) subunit PreA: preA_2.
5. (R)-5,6-Dihydrothymine <=> (R)-3-Ureidoisobutyrate. (R)-5,6-Dihydrothymine + H2O <=> (R)-3-Ureidoisobutyrate (R03055, EC 3.5.2.2). Catalysed by dihydropyrimidinase: Enr13x_76200.
6. (R)-3-Ureidoisobutyrate => (R)-3-Amino-2-methylpropanoate. (R)-3-Ureidoisobutyrate + H2O <=> (R)-3-Amino-2-methylpropanoate + CO2 + Ammonia (R04666, EC 3.5.1.6). Catalysed by beta-ureidopropionase: Enr13x_70150; beta-ureidopropionase / N-carbamoyl-L-amino-acid hydrolase: amaB.

Pyrimidine deoxyribonucleotide biosynthesis, UDP => dTTP (module M00938, partly present)
1. UDP => dUDP. dUDP + Thioredoxin disulfide + H2O <=> Thioredoxin + UDP (R02018, EC 1.17.4.1). Catalysed by ribonucleoside-diphosphate reductase alpha chain: nrdJ (Enr13x_32110).
2. dUDP <=> dUTP. ATP + dUDP <=> ADP + dUTP (R02331, EC 2.7.4.6). Catalysed by nucleoside-diphosphate kinase: ndk.
3. dUTP => dUMP. Reaction R02100. No gene is listed for this step.
4. dUMP => dTMP. dUMP + 5,10-Methylenetetrahydrofolate <=> Dihydrofolate + dTMP (R02101, EC 2.1.1.45). Catalysed by thymidylate synthase: thyA (Enr13x_15440).
5. dTMP => dTDP. ATP + dTMP <=> ADP + dTDP (R02094, EC 2.7.4.9). Catalysed by dTMP kinase: tmk_1 (Enr13x_41660).
6. dTDP <=> dTTP. ATP + dTDP <=> ADP + dTTP (R02093, EC 2.7.4.6). Catalysed by nucleoside-diphosphate kinase: ndk.

Deoxyribonucleotide biosynthesis, ADP/GDP/CDP/UDP => dATP/dGTP/dCTP/dUTP (module M00053, partly present)
1. ADP => dADP. dADP + Thioredoxin disulfide + H2O <=> Thioredoxin + ADP (R02017, EC 1.17.4.1). Catalysed by ribonucleoside-diphosphate reductase alpha chain: nrdJ.
2. dADP => dATP. ATP + dADP <=> ADP + dATP (R01137, EC 2.7.4.6). Catalysed by nucleoside-diphosphate kinase: ndk.
3. New starting compound: GDP => dGDP. dGDP + Thioredoxin disulfide + H2O <=> GDP + Thioredoxin (R02019, EC 1.17.4.1). Catalysed by ribonucleoside-diphosphate reductase alpha chain: nrdJ.
4. dGDP => dGTP. ATP + dGDP <=> ADP + dGTP (R01857, EC 2.7.4.6). Catalysed by nucleoside-diphosphate kinase: ndk.
5. New starting compound: CDP => dCDP. dCDP + Thioredoxin disulfide + H2O <=> Thioredoxin + CDP (R02024, EC 1.17.4.1). Catalysed by ribonucleoside-diphosphate reductase alpha chain: nrdJ.
6. dCDP <=> dCTP. ATP + dCDP <=> ADP + dCTP (R02326, EC 2.7.4.6). Catalysed by nucleoside-diphosphate kinase: ndk.
7. New starting compound: UDP => dUDP. Reaction R02018 (nrdJ), as in step 1 of module M00938.
8. dUDP <=> dUTP. Reaction R02331 (ndk), as in step 2 of module M00938.

Further reactions
Uracil => UMP. UMP + Diphosphate <=> Uracil + 5-Phospho-alpha-D-ribose 1-diphosphate (R00966, EC 2.4.2.9). Catalysed by uracil phosphoribosyltransferase: upp (Enr13x_50790).
UMP => Uridine. UMP + H2O <=> Uridine + Orthophosphate (R00963, EC 3.1.3.5). Catalysed by 5'/3'-nucleotidase: surE_1 (Enr13x_61490), surE_2 (Enr13x_63220).
Uridine <=> Uracil. Uridine + Orthophosphate <=> Uracil + alpha-D-Ribose 1-phosphate (R01876, EC 2.4.2.2). Catalysed by pyrimidine-nucleoside phosphorylase: pdp (Enr13x_15110).
dUMP => dUDP. ATP + dUMP <=> ADP + dUDP (R02098, EC 2.7.4.9). Catalysed by dTMP kinase: tmk_1.
dUMP => Deoxyuridine. dUMP + H2O <=> Deoxyuridine + Orthophosphate (R02102, EC 3.1.3.5). Catalysed by 5'/3'-nucleotidase: surE_1, surE_2.
Deoxyuridine => dUMP. ATP + Deoxyuridine <=> ADP + dUMP (R02099, EC 2.7.1.21). Catalysed by thymidine kinase: tdk (Enr13x_12420).
Deoxyuridine <=> Uracil. Deoxyuridine + Orthophosphate <=> Uracil + 2-Deoxy-D-ribose 1-phosphate (R02484, EC 2.4.2.2). Catalysed by pyrimidine-nucleoside phosphorylase: pdp.
dTMP => Thymidine. dTMP + H2O <=> Thymidine + Orthophosphate (R01569, EC 3.1.3.5). Catalysed by 5'/3'-nucleotidase: surE_1, surE_2.
Thymidine => dTMP. ATP + Thymidine <=> ADP + dTMP (R01567, EC 2.7.1.21). Catalysed by thymidine kinase: tdk.
Thymidine <=> Thymine + 2-Deoxy-D-ribose 1-phosphate. Thymidine + Orthophosphate <=> Thymine + 2-Deoxy-D-ribose 1-phosphate (R01570, EC 2.4.2.2). Catalysed by pyrimidine-nucleoside phosphorylase: pdp.
dTTP => dTMP. dTTP + H2O <=> dTMP + Diphosphate (R11323, EC 3.6.1.-). Catalysed by nucleoside triphosphate pyrophosphatase: yhdE (Enr13x_65100).
UTP => UMP. UTP + H2O <=> UMP + Diphosphate (R00662, EC 3.6.1.-). Catalysed by nucleoside triphosphate pyrophosphatase: yhdE.
CTP => CMP. CTP + H2O <=> CMP + Diphosphate (R00515, EC 3.6.1.-). Catalysed by nucleoside triphosphate pyrophosphatase: yhdE.
Cytosine => Uracil. Cytosine + H2O <=> Uracil + Ammonia (R00974, EC 3.5.4.1). Catalysed by cytosine/creatinine deaminase: tadA_1 (Enr13x_13830).
Cytosine <=> Cytidine. Cytidine + Orthophosphate <=> Cytosine + alpha-D-Ribose 1-phosphate (R02296, EC 2.4.2.2). Catalysed by pyrimidine-nucleoside phosphorylase: pdp.
CMP => Cytidine. CMP + H2O <=> Cytidine + Orthophosphate (R00511, EC 3.1.3.5). Catalysed by 5'/3'-nucleotidase: surE_1, surE_2.
CMP <=> CDP. ATP + CMP <=> ADP + CDP (R00512, EC 2.7.4.25). Catalysed by CMP/dCMP kinase: cmk (Enr13x_14880).
dCMP => Deoxycytidine. dCMP + H2O <=> Deoxycytidine + Orthophosphate (R01664, EC 3.1.3.5). Catalysed by 5'/3'-nucleotidase: surE_1, surE_2.
dCMP <=> dCDP. ATP + dCMP <=> ADP + dCDP (R01665, EC 2.7.4.25). Catalysed by CMP/dCMP kinase: cmk.
2'-Deoxy-5-hydroxymethylcytidine-5'-diphosphate => 2'-Deoxy-5-hydroxymethylcytidine-5'-triphosphate. 2'-Deoxy-5-hydroxymethylcytidine-5'-diphosphate + ATP <=> 2'-Deoxy-5-hydroxymethylcytidine-5'-triphosphate + ADP (R00139, EC 2.7.4.6). Catalysed by nucleoside-diphosphate kinase: ndk.
Deoxycytidine => Deoxyuridine. Deoxycytidine + H2O <=> Deoxyuridine + Ammonia (R02485, EC 3.5.4.5). Catalysed by cytidine deaminase: cdd (Enr13x_15100).
dCTP => dUTP. dCTP + H2O <=> dUTP + Ammonia (R02325, EC 3.5.4.13). Catalysed by dCTP deaminase: dcd (Enr13x_59420).
Cytidine => Uridine. Cytidine + H2O <=> Uridine + Ammonia (R01878, EC 3.5.4.5). Catalysed by cytidine deaminase: cdd.
P1,P4-Bis(5'-uridyl) tetraphosphate => UTP. P1,P4-Bis(5'-uridyl) tetraphosphate + H2O <=> UTP + UMP (R00969, EC 3.6.1.17). Catalysed by bis(5'-nucleosidyl)-tetraphosphatase: Enr13x_69290.
5-Methylcytosine => Thymine. 5-Methylcytosine + H2O <=> Thymine + Ammonia (R01411, EC 3.5.4.1). Catalysed by cytosine/creatinine deaminase: tadA_1.
2',3'-Cyclic UMP => 3'-UMP. 2',3'-Cyclic UMP + H2O <=> 3'-UMP (R03538, EC 3.1.4.16). Catalysed by 2',3'-cyclic-nucleotide 2'-phosphodiesterase: Enr13x_13490.
3'-UMP => Uridine. 3'-UMP + H2O <=> Uridine + Orthophosphate (R01877, EC 3.1.3.6). Catalysed by 5'/3'-nucleotidase: surE_1, surE_2.
2',3'-Cyclic CMP => 3'-CMP. 2',3'-Cyclic CMP + H2O <=> 3'-CMP (R03929, EC 3.1.4.16). Catalysed by 2',3'-cyclic-nucleotide 2'-phosphodiesterase: Enr13x_13490.
3'-CMP => Cytidine. 3'-CMP + H2O <=> Cytidine + Orthophosphate (R02370, EC 3.1.3.6). Catalysed by 5'/3'-nucleotidase: surE_1, surE_2.

Modules complete in this genome
Pyrimidine ribonucleotide biosynthesis, UMP => UDP/UTP,CDP/CTP (M00052)
